Organism: Micromonas commoda
Source: MapMan bin assignment (PLAZA 5.0)

Bifunctional synthetase and hydrolase (1):
MCO03G140

Hydrolase (1):
MCO04G258

MapMan bin: Multi-process regulation > ppGpp (hyperphosphorylated guanylate) signalling
Identifier: 27.13
Parent bin: Multi-process regulation
Child terms with annotated genes: Multi-process regulation > ppGpp (hyperphosphorylated guanylate) signalling > bifunctional ppGpp synthetase and hydrolase (RSH) (1); Multi-process regulation > ppGpp (hyperphosphorylated guanylate) signalling > ppGpp hydrolase (RSH1) (1)
